Ether lipid biosynthesis in Ceuthmochares aereus

Class: Glycerolipid metabolism. Proteins placed by automatic annotation (unreviewed entries).

Member: alkylglycerone-phosphate synthase (EC 2.5.1.26). Genes: Agps_1 (CEUAER_R09108, A0A7L4JUM2), Agps_0 (CEUAER_R09107, A0A7L4JUS6), Agps_2 (CEUAER_R09109, A0A7L4JUV8)
  a long chain fatty alcohol + a 1-acylglycerone 3-phosphate = a 1-O-alkylglycerone 3-phosphate + a long-chain fatty acid + H(+) [RHEA:36171]
